One subsystem of Gut microbiome atlas model msp_0531, a genome-scale metabolic model of unclassified Muribaculaceae (metagenomic species pangenome msp_0531): 15 reactions.
The model file names no subsystems; reactions are grouped by the subsystem or pathway that their identifiers have in BiGG, VMH, KEGG or MetaCyc, so a group may be only a fragment of its pathway.

- NADPH + NH3 + 2-Oxoglutarate + H+ → H2O + NADP + L-Glutamate in the cytosol. L-Glutamate:NADP+ oxidoreductase (deaminating) (EC 1.4.1.3, 1.4.1.4), no gene assigned.
- ATP + NH3 + L-Glutamate → ADP + Phosphate + L-Glutamine + H+ in the cytosol. L-Glutamate:ammonia ligase (ADP-forming) (EC 6.3.1.2), no gene assigned.
- NADPH + 2-Oxoglutarate + L-Glutamine + H+ → NADP + 2 L-Glutamate in the cytosol. L-Glutamate:NADP+ oxidoreductase (transaminating) (EC 1.4.1.13), no gene assigned.
- L-Glutamate + H+ → CO2 + GABA in the cytosol. L-Glutamate 1-carboxy-lyase (EC 4.1.1.15, 4.1.1.19), no gene assigned.
- 2-Oxoglutarate + GABA ⇌ L-Glutamate + 4-Oxobutanoate in the cytosol. 4-Aminobutanoate:2-oxoglutarate aminotransferase (EC 2.6.1.19), no gene assigned.
- 2-Oxoglutarate + L-Aspartate ⇌ L-Glutamate + Oxaloacetate in the cytosol. L-Aspartate:2-oxoglutarate aminotransferase (EC 2.6.1.1), no gene assigned.
- H2O + L-Glutamine → NH3 + L-Glutamate in the cytosol. L-Glutamine amidohydrolase (EC 3.5.1.2, 3.5.1.38, 6.3.5.5), no gene assigned.
- H2O + ATP + L-Aspartate + L-Glutamine → PPi + AMP + L-Glutamate + L-Asparagine in the cytosol. L-aspartate:L-glutamine amido-ligase (AMP-forming) (EC 6.3.5.4), no gene assigned.
- H2O + L-Asparagine → NH3 + L-Aspartate in the cytosol. L-Asparagine amidohydrolase (EC 3.5.1.1, 3.5.1.38), no gene assigned.
- H2O + O2 + L-Aspartate → NH3 + H2O2 + Oxaloacetate in the cytosol. L-Aspartic acid:oxygen oxidoreductase (deaminating) (EC 1.4.3.2, 1.4.3.16), no gene assigned.
- L-Aspartate + H+ → CO2 + L-Alanine in the cytosol. L-Aspartate 4-carboxy-lyase (EC 4.1.1.12), no gene assigned.
- ATP + L-Aspartate + Citrulline ⇌ PPi + AMP + L-Argininosuccinate in the cytosol. L-Citrulline:L-aspartate ligase (AMP-forming) (EC 6.3.4.5), no gene assigned.
- L-Argininosuccinate → L-Arginine + Fumarate in the cytosol. N-(L-Argininosuccinate) arginie-lyase (EC 4.3.2.1), no gene assigned.
- L-Glutamine + D-fructose-6-phosphate → L-Glutamate + D-Glucosamine phosphate in the cytosol. L-Glutamine:D-fructose-6-phosphate aminotransferase (hexose (EC 2.6.1.16), no gene assigned.
- NADH + NH3 + Pyruvate + H+ → H2O + NAD + L-Alanine in the cytosol. L-Alanine:NAD+ oxidoreductase (deaminating) (EC 1.4.1.1), no gene assigned.

Subsystem: Alanine, aspartate and glutamate metabolism